Coenzyme A biosynthesis in Bacteroides graminisolvens DSM 19988 = JCM 15093

Class: Cofactor biosynthesis. Proteins placed by automatic annotation (unreviewed entries).

Sub-pathway: CoA from (R)-pantothenate
Step 1 of 5: pantothenate kinase (EC 2.7.1.33). Genes: coaX (JCM15093_2371, A0A069DAA5)
  (R)-pantothenate + ATP = (R)-4'-phosphopantothenate + ADP + H(+) [RHEA:16373]
Step 4 of 5: pantetheine-phosphate adenylyltransferase (EC 2.7.7.3). Genes: coaD (JCM15093_1108, A0A069D0S6)
  (R)-4'-phosphopantetheine + ATP + H(+) = 3'-dephospho-CoA + diphosphate [RHEA:19801]
Step 5 of 5: dephospho-CoA kinase (EC 2.7.1.24). Genes: coaE (JCM15093_1805, A0A069D158)
  3'-dephospho-CoA + ATP = ADP + CoA + H(+) [RHEA:18245]
